DTDP-L-rhamnose biosynthesis in Exilibacterium tricleocarpae

Class: Carbohydrate biosynthesis. Proteins placed by automatic annotation (unreviewed entries).

Member: dTDP-4-dehydrorhamnose reductase (EC 1.1.1.133). Genes: FKG94_19715 (A0A545T2B0)
  dTDP-beta-L-rhamnose + NADP(+) = dTDP-4-dehydro-beta-L-rhamnose + NADPH + H(+) [RHEA:21796]
